L-threonine biosynthesis in Parapusillimonas granuli

Class: Amino-acid biosynthesis. Proteins placed by automatic annotation (unreviewed entries).

Sub-pathway: L-threonine from L-aspartate
Step 1 of 5: aspartate kinase (EC 2.7.2.4). Genes: H0A72_04235 (A0A853FV79)
  L-aspartate + ATP = 4-phospho-L-aspartate + ADP [RHEA:23776]
Step 2 of 5: aspartate-semialdehyde dehydrogenase (EC 1.2.1.11). Genes: asd (H0A72_17445, A0A853G908)
  L-aspartate 4-semialdehyde + phosphate + NADP(+) = 4-phospho-L-aspartate + NADPH + H(+) [RHEA:24284]
Step 4 of 5: homoserine kinase (EC 2.7.1.39). Genes: thrB (H0A72_17355, A0A853G2K4)
  L-homoserine + ATP = O-phospho-L-homoserine + ADP + H(+) [RHEA:13985]

Not placed at a step:
Other members. Genes: H0A72_20350 (A0A853G9S4)
